Organism: Pedobacter endophyticus. Proteins placed by automatic annotation (unreviewed entries).

Sub-pathway: glycine from L-threonine
Step 2 of 2: glycine C-acetyltransferase (EC 2.3.1.29). Genes: kbl (IZT61_07290, A0A7S9L220)
  glycine + acetyl-CoA = (2S)-2-amino-3-oxobutanoate + CoA [RHEA:20736]

Pathway: L-threonine degradation via oxydo-reductase pathway (amino-acid degradation) in Pedobacter endophyticus.
